# Arginine and proline metabolism - Actinobacillus delphinicola
KEGG pathway adp00330
Organism: Actinobacillus delphinicola (Prokaryotes > Bacteria > other Gammaproteobacteria > Actinobacillus)
Derived from the reference map by orthology, which does not show that the pathway is active here.
Class: Metabolism > Amino acid metabolism

Reactions
* gamma-L-Glutamylputrescine => gamma-Glutamyl-gamma-aminobutyraldehyde. gamma-L-Glutamylputrescine + H2O + Oxygen <=> gamma-Glutamyl-gamma-aminobutyraldehyde + Ammonia + Hydrogen peroxide (R07415, EC 1.4.3.-). Catalysed by gamma-glutamylputrescine oxidase: puuB (NCTC12871_01050).
* L-Ornithine => Putrescine. L-Ornithine <=> Putrescine + CO2 (R00670, EC 4.1.1.17). Catalysed by ornithine decarboxylase: speC (NCTC12871_00343).
* L-erythro-4-Hydroxyglutamate => (4R)-4-Hydroxy-2-oxoglutarate. L-erythro-4-Hydroxyglutamate + 2-Oxoglutarate <=> (4R)-4-Hydroxy-2-oxoglutarate + L-Glutamate (R05052, EC 2.6.1.1). Catalysed by aspartate aminotransferase: aspC (NCTC12871_01596).
